# beta-Lactam resistance - Stieleria neptunia
KEGG pathway snep01501
Organism: Stieleria neptunia (Prokaryotes > Bacteria > Planctomycetota > Stieleria)
Projected from a reference pathway through KEGG orthologs, so not all of it need apply to this organism.
Class: Human Diseases > Drug resistance: antimicrobial

[Interactions and regulation (reference wiring, genes placed by orthology)]
- beta-Lactam antibiotics inhibits the complex of czcA_1 group (czcA_1, mdtC, ttgB_2, acrF_2, bepE_1, czcA_6) + bepF_1 group (bepF_1, mdtA_4, mdtA_5, mdtA_6, mdtA_7, macA_7, mdtA_8) + Enr13x_03010 [tolC] group (Enr13x_03010 [tolC], Enr13x_19960 [tolC], Enr13x_31360 [tolC], Enr13x_46460 [tolC], Enr13x_51040 [tolC], Enr13x_61280 [tolC]).
- beta-Lactam antibiotics indirectly activates oppA group (oppA, dppB, oppC, oppD, oppF).

[Genes]
- oppA (Enr13x_70660): Oligopeptide-binding protein OppA precursor [K15580]
- dppB (Enr13x_70650): Dipeptide transport system permease protein DppB [K15581]
- oppC (Enr13x_70640): Oligopeptide transport system permease protein OppC [K15582]
- oppD (Enr13x_70630): Oligopeptide transport ATP-binding protein OppD [K15583]
- oppF (Enr13x_70620): Oligopeptide transport ATP-binding protein OppF [K10823]
- blaI_1 (Enr13x_05670): Penicillinase repressor [K02171]
- Enr13x_08500: Penicillinase repressor [K02171]
- blaI_2 (Enr13x_09770): Penicillinase repressor [K02171]
- blaI_3 (Enr13x_14130): Penicillinase repressor [K02171]
- copY (Enr13x_16120): Transcriptional repressor CopY [K02171]
- blaI_4 (Enr13x_19060): Penicillinase repressor [K02171]
- blaI_5 (Enr13x_22910): Penicillinase repressor [K02171]
- blaI_6 (Enr13x_41230): Penicillinase repressor [K02171]
- blaI_7 (Enr13x_42860): Penicillinase repressor [K02171]
- blaI_8 (Enr13x_44030): Penicillinase repressor [K02171]
- mecI_2 (Enr13x_44040): Methicillin resistance regulatory protein MecI [K02171]
- mecI_3 (Enr13x_58590): Methicillin resistance regulatory protein MecI [K02171]
- blaI_9 (Enr13x_72310): Penicillinase repressor [K02171]
- blaI_10 (Enr13x_74660): Penicillinase repressor [K02171]
- Enr13x_76990: Penicillinase repressor [K02171]
- bepF_1 (Enr13x_02320): Efflux pump periplasmic linker BepF [K03585]
- mdtA_4 (Enr13x_09910): Multidrug resistance protein MdtA precursor [K03585]
- mdtA_5 (Enr13x_12280): Multidrug resistance protein MdtA precursor [K03585]
- mdtA_6 (Enr13x_15970): Multidrug resistance protein MdtA precursor [K03585]
- mdtA_7 (Enr13x_26540): Multidrug resistance protein MdtA precursor [K03585]
- macA_7 (Enr13x_74860): Macrolide export protein MacA [K03585]
- mdtA_8 (Enr13x_77080): Multidrug resistance protein MdtA precursor [K03585]
- czcA_1 (Enr13x_02310): Cobalt-zinc-cadmium resistance protein CzcA [K18138]
- mdtC (Enr13x_09920): Multidrug resistance protein MdtC [K18138]
- ttgB_2 (Enr13x_12290): Toluene efflux pump membrane transporter TtgB [K18138]
- acrF_2 (Enr13x_15980): Multidrug export protein AcrF [K18138]
- bepE_1 (Enr13x_26550): Efflux pump membrane transporter BepE [K18138]
- czcA_6 (Enr13x_74850): Cobalt-zinc-cadmium resistance protein CzcA [K18138]
- Enr13x_03010: Outer membrane efflux protein [K12340]
- Enr13x_19960: Outer membrane efflux protein [K12340]
- Enr13x_31360: Outer membrane efflux protein [K12340]
- Enr13x_46460: Outer membrane efflux protein [K12340]
- Enr13x_51040: Outer membrane efflux protein [K12340]
- Enr13x_61280: Outer membrane efflux protein [K12340]
- mecI_1 (Enr13x_05420): Methicillin resistance regulatory protein MecI
- blaR1_3 (Enr13x_08490): Regulatory protein BlaR1
